Pathway: Butanoate metabolism - Thiomonas intermedia
KEGG pathway tin00650
Organism: Thiomonas intermedia (Prokaryotes > Bacteria > Betaproteobacteria > Thiomonas)
The steps and any description are KEGG's general ones. This genome's genes are matched to them by orthology.
Class: Metabolism > Carbohydrate metabolism

## Ketone body biosynthesis, acetyl-CoA => acetoacetate/3-hydroxybutyrate/acetone (module M00088, partly present)
(1) Acetyl-CoA <=> Acetoacetyl-CoA. 2 Acetyl-CoA <=> CoA + Acetoacetyl-CoA (R00238, EC 2.3.1.9). Catalysed by acetyl-CoA C-acetyltransferase: Tint_1316, Tint_2730.
(2) Acetoacetyl-CoA + Acetyl-CoA => (S)-3-Hydroxy-3-methylglutaryl-CoA. Reaction R01978. No gene is listed for this step.
(3) (S)-3-Hydroxy-3-methylglutaryl-CoA => Acetoacetate + Acetyl-CoA. (S)-3-Hydroxy-3-methylglutaryl-CoA <=> Acetyl-CoA + Acetoacetate (R01360, EC 4.1.3.4). Catalysed by hydroxymethylglutaryl-CoA lyase: Tint_2717.
(4) Acetoacetate <=> (R)-3-Hydroxybutanoate. (R)-3-Hydroxybutanoate + NAD+ <=> Acetoacetate + NADH + H+ (R01361, EC 1.1.1.30). Catalysed by 3-hydroxybutyrate dehydrogenase: Tint_0677.
(5) From the product of step 3: Acetoacetate => Acetone. Acetoacetate <=> Acetone + CO2 (R01366, EC 4.1.1.4). Catalysed by acetoacetate decarboxylase: Tint_0561.

## GABA (gamma-Aminobutyrate) shunt (module M00027, partly present)
(1) L-Glutamate => 4-Aminobutanoate. Reaction R00261. No gene is listed for this step.
(2) 4-Aminobutanoate <=> Succinate semialdehyde. 4-Aminobutanoate + 2-Oxoglutarate <=> Succinate semialdehyde + L-Glutamate (R01648, EC 2.6.1.19). Catalysed by 4-aminobutyrate aminotransferase: Tint_0187.
(3) Succinate semialdehyde => Succinate. Succinate semialdehyde + NAD+ + H2O <=> Succinate + NADH + H+ (R00713, EC 1.2.1.16). Catalysed by succinate-semialdehyde dehydrogenase / glutarate-semialdehyde dehydrogenase: Tint_0777. Alternatively: Succinate semialdehyde + NADP+ + H2O <=> Succinate + NADPH + H+ (R00714, EC 1.2.1.16, 1.2.1.79). Catalysed by succinate-semialdehyde dehydrogenase / glutarate-semialdehyde dehydrogenase: Tint_0777.

## Further reactions
- Acetoacetate => Acetoacetyl-CoA. ATP + Acetoacetate + CoA <=> AMP + Diphosphate + Acetoacetyl-CoA (R01357, EC 6.2.1.16). Catalysed by acetoacetyl-CoA synthetase: Tint_1662.
- Succinate <=> Fumarate. Quinone + Succinate <=> Hydroquinone + Fumarate (R02164, EC 1.3.5.1). Catalysed by succinate dehydrogenase flavoprotein subunit: Tint_2338; succinate dehydrogenase iron-sulfur subunit: Tint_2337; succinate dehydrogenase cytochrome b subunit: Tint_2340; succinate dehydrogenase membrane anchor subunit: Tint_2339.
- (R)-Malate <=> Pyruvate. (R)-Malate + NAD+ <=> Pyruvate + CO2 + NADH + H+ (R00215, EC 1.1.1.83). Catalysed by tartrate dehydrogenase/decarboxylase / D-malate dehydrogenase: Tint_1132.
- Pyruvate => (S)-2-Acetolactate. (S)-2-Acetolactate + CO2 <=> 2 Pyruvate (R00226, EC 2.2.1.6). Catalysed by acetolactate synthase I/II/III large subunit: Tint_2154; acetolactate synthase I/III small subunit: Tint_2153.
- Butanoyl-CoA => Crotonoyl-CoA. Butanoyl-CoA + FAD <=> FADH2 + Crotonoyl-CoA (R01175, EC 1.3.8.1). Catalysed by butyryl-CoA dehydrogenase: Tint_2729.
- Crotonoyl-CoA <=> (S)-3-Hydroxybutanoyl-CoA. (S)-3-Hydroxybutanoyl-CoA <=> Crotonoyl-CoA + H2O (R03026, EC 4.2.1.17). Catalysed by enoyl-CoA hydratase: Tint_0302.
- (S)-3-Hydroxybutanoyl-CoA <=> Acetoacetyl-CoA. (S)-3-Hydroxybutanoyl-CoA + NAD+ <=> Acetoacetyl-CoA + NADH + H+ (R01975, EC 1.1.1.35). Catalysed by 3-hydroxyacyl-CoA dehydrogenase: Tint_1595, Tint_2601.
- (S)-3-Hydroxybutanoyl-CoA <=> Acetoacetyl-CoA. (S)-3-Hydroxybutanoyl-CoA + NADP+ <=> Acetoacetyl-CoA + NADPH + H+ (R01976, EC 1.1.1.157). Catalysed by 3-hydroxybutyryl-CoA dehydrogenase: Tint_3007.
- (R)-3-Hydroxybutanoyl-CoA <=> Acetoacetyl-CoA. (R)-3-Hydroxybutanoyl-CoA + NADP+ <=> Acetoacetyl-CoA + NADPH + H+ (R01977, EC 1.1.1.36). Catalysed by acetoacetyl-CoA reductase: Tint_1317.
- (R)-3-Hydroxybutanoyl-CoA <=> Poly-beta-hydroxybutyrate. n (R)-3-Hydroxybutanoyl-CoA <=> Poly-beta-hydroxybutyrate + n CoA (R04254, EC 2.3.1.304). Catalysed by poly[(R)-3-hydroxyalkanoate] polymerase subunit PhaC: Tint_1148, Tint_1315.
- Poly-beta-hydroxybutyrate <=> (R)-3-((R)-3-Hydroxybutanoyloxy)butanoate. Poly-beta-hydroxybutyrate + H2O <=> Poly[(R)-3-hydroxybutanoate]x + (R)-3-((R)-3-Hydroxybutanoyloxy)butanoate (R05118, EC 3.1.1.75). Catalysed by poly(3-hydroxybutyrate) depolymerase: Tint_1850.
